Organism: Metschnikowia pulcherrima. Proteins placed by automatic annotation (unreviewed entries).

Other members. Genes: HF325_006649 (A0A8H7GLD1), HF325_006143 (A0A8H7GN14), HF325_004544 (A0A8H7GNH9), HF325_006505 (A0A8H7GNS3), HF325_006174 (A0A8H7GPT9), HF325_004435 (A0A8H7GQ70), HF325_004351 (A0A8H7GQH9), HF325_003876 (A0A8H7GQP6), HF325_003654 (A0A8H7GUC0), HF325_006179 (A0A8H7L963), HF325_006692 (A0A8H7L9C1), HF325_005756 (A0A8H7LCB5), HF325_003362 (A0A8H7LEV6)

Pathway: protein ubiquitination (protein modification) in Metschnikowia pulcherrima.
